D-glycero-D-manno-heptose 7-phosphate biosynthesis in Aliivibrio salmonicida LFI1238

Class: Carbohydrate biosynthesis. Proteins placed by automatic annotation (unreviewed entries).

Sub-pathway: D-glycero-alpha-D-manno-heptose 7-phosphate and D-glycero-beta-D-manno-heptose 7-phosphate from sedoheptulose 7-phosphate
Step 1 of 1: D-sedoheptulose-7-phosphate isomerase (EC 5.3.1.28). Genes: gmhA (VSAL_I2393, B6EJU6), diaA (VSAL_I2656, B6ELI7)
  2 D-sedoheptulose 7-phosphate = D-glycero-alpha-D-manno-heptose 7-phosphate + D-glycero-beta-D-manno-heptose 7-phosphate [RHEA:27489]
